Organism: Campylobacter estrildidarum. Proteins placed by automatic annotation (unreviewed entries).

Member: glycerol-3-phosphate dehydrogenase [NAD(P)(+)] (EC 1.1.1.94); glycerol-3-phosphate dehydrogenase (NAD(+)) (EC 1.1.1.8). Genes: gpsA (CQA69_00985, A0A4U7BPC6)
  sn-glycerol 3-phosphate + NAD(+) = dihydroxyacetone phosphate + NADH + H(+) [RHEA:11092]
  sn-glycerol 3-phosphate + NADP(+) = dihydroxyacetone phosphate + NADPH + H(+) [RHEA:11096]

Pathway: glycerophospholipid metabolism (membrane lipid metabolism) in Campylobacter estrildidarum.
